Organism: Cucumis sativus L.
Source: MapMan bin assignment (PLAZA 5.0)

Genes assigned to this bin (1):
- CsaV3_2G032570

MapMan bin: Protein biosynthesis > organelle machinery > mitochondrial ribosome > small ribosomal subunit proteome > component mtRPS19
Identifier: 17.7.1.2.17
Parent bin: Protein biosynthesis > organelle machinery > mitochondrial ribosome > small ribosomal subunit proteome
